Menaquinone biosynthesis in Catellatospora citrea

Class: Quinol/quinone metabolism. Proteins placed by automatic annotation (unreviewed entries).

Sub-pathway: menaquinol from 1,4-dihydroxy-2-naphthoate
Step 2 of 2: demethylmenaquinone methyltransferase (EC 2.1.1.163). Genes: menG (Cci01nite_47780, A0A8J3KQW4)
  a 2-demethylmenaquinol + S-adenosyl-L-methionine = a menaquinol + S-adenosyl-L-homocysteine + H(+) [RHEA:42640]

Not placed at a step:
Member: futalosine hydrolase (EC 3.2.2.26). Genes: mqnB (Cci01nite_46830, A0A8J3KPB4)
  futalosine + H2O = dehypoxanthine futalosine + hypoxanthine [RHEA:25904]
Member: aminodeoxyfutalosine synthase (EC 2.5.1.120). Genes: mqnE (Cci01nite_48010, A0A8J3KB17)
  3-[(1-carboxyvinyl)-oxy]benzoate + S-adenosyl-L-methionine + H2O = 6-amino-6-deoxyfutalosine + hydrogencarbonate + L-methionine + H(+) [RHEA:33075]
Member: cyclic dehypoxanthinyl futalosine synthase (EC 1.21.98.1). Genes: mqnC (Cci01nite_47800, A0A8J3P175)
  dehypoxanthine futalosine + S-adenosyl-L-methionine = cyclic dehypoxanthinylfutalosinate + 5'-deoxyadenosine + L-methionine + H(+) [RHEA:33083]
Member: 5,8-dihydroxy-2-naphthoate synthase (EC 4.1.99.29). Genes: mqnD (Cci01nite_46860, A0A8J3KGY9)
  cyclic dehypoxanthinylfutalosinate = 1,4-dihydroxy-6-naphthoate + dihydroxyacetone [RHEA:33087]
Member: chorismate dehydratase (EC 4.2.1.151). Genes: mqnA (Cci01nite_47910, A0A8J3KH50)
  chorismate = 3-[(1-carboxyvinyl)-oxy]benzoate + H2O [RHEA:40051]
Other members. Genes: menC (Cci01nite_61170, A0A8J3P1W6), Cci01nite_66790 (A0A8J3P4U1)
